Deubiquitination

Organism: Rattus norvegicus
Source: Reactome R-RNO-5688426; GO: protein deubiquitination (GO:0016579)

Inferred computationally, by protein orthology, from the curated human pathway; names of forms and residue numbers follow that pathway's proteins.

Evidence (PubMed): 20418328, 15571815, 19243136, 20074029, 12944365, 23845989, 16325574, 9034192, 23463011, 23219552, 22201797, 3025210

Parent pathway: Post-translational protein modification
Sub-pathways:
- UCH proteinases
- Ovarian tumor domain proteases
- Ub-specific processing proteases
- Metalloprotease DUBs
- Josephin domain DUBs

Members (sub-pathways included) (227): A0A8I5ZNE7, A0A8I5ZS01, A0A8I5ZYY0, A0A8I6AGE4, A0A8I6AL23, A0A8I6AMA7, A0A8I6G5V3, Abraxas1, Abraxas2, Actg1, Actl6a, Actr5, Actr8, Adrb2, Adrm1, Apc, Ar, Arrb1, Arrb2, Asxl1, Asxl2, Atxn3, Atxn7, Axin1, Axin2, B2GUZ0, B4F7B2, Babam1, Babam2, Bap1, Bard1, Becn1, Birc2, Brca1, Brcc3, Ccna1, Ccna2, Ccp110, Cdc20, Cdc25a, Cdk1, Cftr, Clspn, Cyld, Ddb2, Ep300, Esr1, F7FLN8, Fkbp8, Foxk1, Foxk2, Foxo4, H2ac1, H2ac10, H2ac18, H2ac25, H2ac4, Hcfc1, Hgs, Hif1a, Hist1h2ai, Hist1h2al1, Ide, Ifih1, Ikbkg, Il33, Ino80, Ino80b, Ino80c, Ino80d, Ino80e, Josd1, Josd2, Kat2a, Kat2b, Kdm1b, Keap1, Map3k7, Mat2b, Mbd5, Mbd6, Mcrs1, Mdm4, Mul1, Myc, Mysm1, Nedd8, Nfkbia, Nfrkb, Nlrp3, Nod1, Nod2, Ogt, Otub1, Otub2, Otud3, Otud7a, Otud7b, Polb, Prkn, Psma1, Psma2, Psma3, Psma4, Psma5, Psma6, Psma7, Psmb1, Psmb2, Psmb3, Psmb4, Psmb5, Psmb6, Psmb6l1, Psmb7, Psmc1, Psmc2, Psmc3, Psmc4, Psmc5, Psmd1, Psmd11, Psmd12, Psmd13, Psmd2, Psmd6, Psmd7, Psmd8, Pten, Q4V8E2, Q5XI86, Q99NH5, Rad23a, Rad23b, Rce1, Rhoa, Rig1, Ripk1, Ripk2, Rnf123, Rnf128, Rnf146, Rps27a, Ruvbl1, Senp8, Siah2, Smad1, Smad2, Smad3, Smad4, Smad7, Smurf2, Snx3, Stam, Stam2, Stambp, Stambpl1, Suds3, Tab1, Tada2b, Tada3, Taf9b, Tfpt, Tgfbr1, Tnip1, Tnip2, Tnip3, Tnks, Tnks2, Tomm20, Tomm70, Tp53, Traf2, Traf3, Traf6, Uba52, Ubb, Ubc, Ube2d1, Uchl1, Uchl3, Uchl5, Ufd1, Uimc1, Usp10, Usp11, Usp12, Usp13, Usp14, Usp15, Usp16, Usp17la, Usp18, Usp19, Usp2, Usp20, Usp21, Usp22, Usp24, Usp25, Usp26, Usp28, Usp29, Usp3, Usp30, Usp33, Usp34, Usp37, Usp4, Usp42, Usp44, Usp47, Usp48, Usp5, Usp7, Usp8, Usp9x, Vcp, Vcpip1, Vdac1, Vdac2, Vdac3, Wdr20, Wdr48, Yod1, Yy1, Zranb1